Gut microbiome atlas model msp_1474: Galactose metabolism
Organism: unclassified Bacteroidales (metagenomic species pangenome msp_1474)
8 reactions.
The model file names no subsystems; reactions are grouped by the subsystem or pathway that their identifiers have in BiGG, VMH, KEGG or MetaCyc, so a group may be only a fragment of its pathway.

- UDP-glucose <=> UDP-galactose in the cytosol. UDPglucose 4-epimerase (EC 5.1.3.2), no gene assigned.
- UDP-glucose + D-Galactose 1-phosphate <=> UDP-galactose + Glucose-1-phosphate in the cytosol. UDPglucose:alpha-D-galactose-1-phosphate uridylyltransferase (EC 2.7.7.12), no gene assigned.
- H2O + Sucrose => D-Glucose + D-Fructose in the cytosol. alpha-D-Glucoside glucohydrolase (EC 3.2.1.20, 3.2.1.26, 3.2.1.48), no gene assigned.
- ATP + Galactose => ADP + D-Galactose 1-phosphate in the cytosol. ATP:D-galactose 1-phosphotransferase (EC 2.7.1.6), no gene assigned.
- ATP + D-Tagatose 6-phosphate => ADP + D-Tagatose 1,6-biphosphate in the cytosol. ATP:D-tagatose-6-phosphate 1-phosphotransferase (EC 2.7.1.11, 2.7.1.144, 2.7.1.145, 2.7.1.56), no gene assigned.
- ITP + D-Tagatose 6-phosphate <=> IDP + D-Tagatose 1,6-biphosphate in the cytosol. ITP:D-Tagatose 6-phosphate 1-phosphotransferase (EC 2.7.1.11), no gene assigned.
- CTP + D-Tagatose 6-phosphate => CDP + D-Tagatose 1,6-biphosphate in the cytosol. CTP:D-Tagatose 6-phosphate 1-phosphotransferase (EC 2.7.1.11), no gene assigned.
- UTP + D-Tagatose 6-phosphate => UDP + D-Tagatose 1,6-biphosphate in the cytosol. UTP:D-Tagatose 6-phosphate 1-phosphotransferase (EC 2.7.1.11), no gene assigned.